MapMan bin: Multi-process regulation > circadian clock system > evening element regulation > Evening Complex (EC)
Species: Glycine max
Database: MapMan bin assignment (PLAZA 5.0)
Identifier: 27.1.6.3
Parent bin: Multi-process regulation > circadian clock system > evening element regulation
Child terms with annotated genes: Multi-process regulation > circadian clock system > evening element regulation > Evening Complex (EC) > component LUX (3); Multi-process regulation > circadian clock system > evening element regulation > Evening Complex (EC) > component ELF3 (6); Multi-process regulation > circadian clock system > evening element regulation > Evening Complex (EC) > component ELF4 (10)

Multi-process regulation > circadian clock system > evening element regulation > Evening Complex (EC) > component LUX (3):
- LUXB (transcription factor LUXb)
- LUXC (transcription factor LUXc)
- LOC100797237 (transcription factor MYBC1)

Multi-process regulation > circadian clock system > evening element regulation > Evening Complex (EC) > component ELF3 (6):
- ELF3A (protein EARLY FLOWERING 3a)
- ELF3B (protein EARLY FLOWERING 3b)
- Glyma.17G215350
- LOC100788038 (protein EARLY FLOWERING 3)
- LOC100820110 (ELF3-like protein 2)
- LOC102663657 (ELF3-like protein 2)

Multi-process regulation > circadian clock system > evening element regulation > Evening Complex (EC) > component ELF4 (10):
- LOC100305802 (uncharacterized LOC100305802)
- ELF4A (protein EARLY FLOWERING 4a)
- LOC102662909 (protein EARLY FLOWERING 4)
- LOC100499633 (ELF4-like protein)
- LOC100793086 (protein ELF4-LIKE 1)
- LOC100500360 (uncharacterized LOC100500360)
- ELF4B (protein EARLY FLOWERING 4b)
- LOC100306717 (uncharacterized LOC100306717)
- LOC100305734 (uncharacterized LOC100305734)
- LOC100817992 (protein ELF4-LIKE 3)
